Carbohydrate-active enzymes of one genome, by CAZy family (locus or protein name [GenBank protein]).
Glycoside Hydrolases (GH) in 51 proteins; GlycosylTransferases (GT) in 43 proteins; Carbohydrate Esterases (CE) in 1 proteins; Auxiliary Activitys (AA) in 1 proteins; Carbohydrate-Binding Modules (CBM) in 17 proteins

GH1 (9): CFN49_13290 [AWY49159.1]; CFN49_13815 [AWY49260.1]; CFN49_02210 [AWY47123.1]; CFN49_15330 [AWY49544.1]; CFN49_06095 [AWY47825.1]; CFN49_12265 [AWY48971.1]; CFN49_12260 [AWY48970.1]; CFN49_15310 [AWY49540.1]; CFN49_15325 [AWY49543.1]
GH2 (1): CFN49_15200 [AWY49520.1]
GH13 (8): CFN49_01105 [AWY46911.1]; CFN49_00470 [AWY46796.1]; CFN49_14170 [AWY49327.1]; CFN49_01470 (TreC) [AWY46980.1]; CFN49_01150 [AWY46920.1]; CFN49_10485 [AWY48642.1]; CFN49_01165 [AWY46922.1]; CFN49_01080 [AWY46906.1]
GH23 (2): CFN49_10815 [AWY48702.1]; CFN49_08880 [AWY48359.1]
GH25 (4): CFN49_05055 [AWY47647.1]; CFN49_13640 [AWY49225.1]; CFN49_07575 [AWY48108.1]; CFN49_12415 [AWY48996.1]
GH25+CBM50 (2): CFN49_10790 [AWY49676.1]; CFN49_08850 [AWY48353.1]
GH31 (1): CFN49_15360 [AWY49550.1]
GH32 (1): CFN49_01140 [AWY46918.1]
GH36 (1): CFN49_15210 [AWY49522.1]
GH38 (1): CFN49_14225 [AWY49337.1]
GH42 (1): CFN49_15135 [AWY49508.1]
GH65 (4): CFN49_01115 [AWY46913.1]; CFN49_15345 [AWY49547.1]; CFN49_00485 [AWY46799.1]; CFN49_07410 [AWY48079.1]
GH73 (4): CFN49_13890 (fragment) [AWY49273.1]; CFN49_04970 [AWY47630.1]; CFN49_11715 [AWY48863.1]; CFN49_13895 (fragment) [AWY49274.1]
GH78 (2): CFN49_15145 [AWY49510.1]; CFN49_15155 [AWY49512.1]
GH85+CBM32 (1): CFN49_01120 [AWY46914.1]
GH126 (1): CFN49_03335 [AWY49645.1]
GH170 (3): CFN49_12220 [AWY48962.1]; CFN49_01400 [AWY46966.1]; CFN49_15305 [AWY49539.1]
GHnc (1): CFN49_05200 [AWY47675.1]
GT2 (19): CFN49_05185 [AWY47672.1]; CFN49_02080 [AWY47100.1]; CFN49_05260 [AWY47687.1]; CFN49_11995 [AWY48918.1]; CFN49_12285 [AWY48975.1]; CFN49_06530 [AWY47908.1]; CFN49_03350 [AWY47328.1]; CFN49_06255 [AWY47855.1]; CFN49_05170 [AWY47669.1]; CFN49_05305 [AWY47695.1]; CFN49_05300 [AWY47694.1]; CFN49_07835 [AWY48158.1]; CFN49_09370 [AWY48454.1]; CFN49_05195 [AWY47674.1]; CFN49_05180 [AWY47671.1]; CFN49_05205 [AWY47676.1]; CFN49_08805 [AWY48345.1]; CFN49_05175 [AWY47670.1]; CFN49_09190 [AWY48418.1]
GT4 (12): CFN49_09200 [AWY48420.1]; CFN49_05720 [AWY47761.1]; CFN49_05550 [AWY47743.1]; CFN49_11765 [AWY48872.1]; CFN49_11180 [AWY48764.1]; CFN49_05275 [AWY47690.1]; CFN49_05755 [AWY47768.1]; CFN49_12540 [AWY49018.1]; CFN49_05555 [AWY47744.1]; CFN49_09205 [AWY48421.1]; CFN49_12545 [AWY49019.1]; CFN49_05750 [AWY47767.1]
GT5 (1): CFN49_00460 [AWY46794.1]
GT26 (1): CFN49_02735 [AWY47215.1]
GT28 (1): CFN49_09615 (MurG) [AWY48499.1]
GT35 (1): CFN49_00465 [AWY46795.1]
GT51 (2): CFN49_06140 [AWY47834.1]; CFN49_07510 [AWY48097.1]
GT111 (1): CFN49_05340 [AWY47702.1]
GT119 (3): CFN49_09360 [AWY48452.1]; CFN49_10595 [AWY48662.1]; CFN49_08830 [AWY48350.1]
GT125 (2): CFN49_05325 [AWY47699.1]; CFN49_05165 [AWY47668.1]
CE9 (1): CFN49_02725 (NagA) [AWY47213.1]
AA10 (1): CFN49_07280 [AWY48053.1]
CBM34+GH13 (1): CFN49_12175 [AWY48953.1]
CBM48+GH13 (1): CFN49_00445 [AWY46791.1]
CBM50 (8): CFN49_08070 [AWY48203.1]; CFN49_00150 [AWY46735.1]; CFN49_01640 [AWY47013.1]; CFN49_12555 [AWY49021.1]; CFN49_12550 [AWY49020.1]; CFN49_14935 [AWY49472.1]; CFN49_10775 [AWY48695.1]; CFN49_01635 [AWY47012.1]
CBM50+CBM50 (2): CFN49_09465 [AWY48470.1]; CFN49_10085 [AWY48564.1]
CBM50+GH23 (2): CFN49_13310 [AWY49163.1]; CFN49_13305 [AWY49162.1]

Together, these records describe Lactiplantibacillus plantarum DSR_M2.